Heme O biosynthesis in Crocosphaera watsonii WH 8501

Class: Porphyrin-containing compound metabolism. Proteins placed by automatic annotation (unreviewed entries).

Sub-pathway: heme O from protoheme
Step 1 of 1: heme o synthase (EC 2.5.1.141). Genes: ctaB (CwatDRAFT_6661, Q4CAM7)
  heme b + (2E,6E)-farnesyl diphosphate + H2O = Fe(II)-heme o + diphosphate [RHEA:28070]
